Organism: Frateuria terrea. Proteins placed by automatic annotation (unreviewed entries).

Sub-pathway: CDP-diacylglycerol from sn-glycerol 3-phosphate
Step 1 of 3: glycerol-3-phosphate 1-O-acyltransferase (EC 2.3.1.15). Genes: plsB (SAMN04487997_2769, A0A1H6X0K8)
  sn-glycerol 3-phosphate + an acyl-CoA = a 1-acyl-sn-glycero-3-phosphate + CoA [RHEA:15325]
Step 3 of 3: phosphatidate cytidylyltransferase (EC 2.7.7.41). Genes: SAMN04487997_0953 (A0A1H6R4N2)
  a 1,2-diacyl-sn-glycero-3-phosphate + CTP + H(+) = a CDP-1,2-diacyl-sn-glycerol + diphosphate [RHEA:16229]

Pathway: CDP-diacylglycerol biosynthesis (phospholipid metabolism) in Frateuria terrea.
